# Redox homeostasis > chloroplast redox homeostasis

Organism: Ostreococcus lucimarinus
Source: MapMan bin assignment (Mercator4 X4, Ensembl Plants 39)

Redox homeostasis > chloroplast redox homeostasis > ferredoxin-dependent thioredoxin reductase (FTR) complex (1):
- FTR (ferredoxin thioredoxin reductase beta chain)

Redox homeostasis > chloroplast redox homeostasis > NADPH-dependent thioredoxin reductase (1):
- OSTLU_28227 (predicted protein)

Redox homeostasis > chloroplast redox homeostasis > 2-Cys peroxiredoxin activities (3):
OSTLU_12848, OSTLU_13536, OSTLU_6786

Redox homeostasis > chloroplast redox homeostasis > M-type thioredoxin (1):
- OSTLU_31565 (hypothetical protein)

Redox homeostasis > chloroplast redox homeostasis > X-type thioredoxin (1):
- OSTLU_9748 (hypothetical protein)

Redox homeostasis > chloroplast redox homeostasis > ACHT atypical thioredoxin (1):
- OSTLU_7608 (predicted protein)

Redox homeostasis > chloroplast redox homeostasis > Z-type thioredoxin (1):
- OSTLU_37354 (hypothetical protein)

Identifier: 10.5
Parent bin: Redox homeostasis
Child terms with annotated genes: Redox homeostasis > chloroplast redox homeostasis > ferredoxin-dependent thioredoxin reductase (FTR) complex (1); Redox homeostasis > chloroplast redox homeostasis > NADPH-dependent thioredoxin reductase (1); Redox homeostasis > chloroplast redox homeostasis > 2-Cys peroxiredoxin activities (3); Redox homeostasis > chloroplast redox homeostasis > M-type thioredoxin (1); Redox homeostasis > chloroplast redox homeostasis > X-type thioredoxin (1); Redox homeostasis > chloroplast redox homeostasis > ACHT atypical thioredoxin (1); Redox homeostasis > chloroplast redox homeostasis > Z-type thioredoxin (1)
